Pathway: Lysine biosynthesis - Gloeobacter violaceus
KEGG pathway gvi00300
Organism: Gloeobacter violaceus (Prokaryotes > Bacteria > Cyanobacteriota > Gloeobacter)
Derived from the reference map by orthology, which does not show that the pathway is active here.
Class: Metabolism > Amino acid metabolism

## Lysine biosynthesis, DAP aminotransferase pathway, aspartate => lysine (module M00527, complete in this genome)
1) L-Aspartate => 4-Phospho-L-aspartate. ATP + L-Aspartate <=> ADP + 4-Phospho-L-aspartate (R00480, EC 2.7.2.4). Catalysed by aspartate kinase: gll1774.
2) 4-Phospho-L-aspartate => L-Aspartate 4-semialdehyde. L-Aspartate 4-semialdehyde + Orthophosphate + NADP+ <=> 4-Phospho-L-aspartate + NADPH + H+ (R02291, EC 1.2.1.11). Catalysed by aspartate-semialdehyde dehydrogenase: glr1017.
3) L-Aspartate 4-semialdehyde => (2S,4S)-4-Hydroxy-2,3,4,5-tetrahydrodipicolinate. L-Aspartate 4-semialdehyde + Pyruvate <=> (2S,4S)-4-Hydroxy-2,3,4,5-tetrahydrodipicolinate + H2O (R10147, EC 4.3.3.7). Catalysed by 4-hydroxy-tetrahydrodipicolinate synthase: dapA (glr1018).
4) (2S,4S)-4-Hydroxy-2,3,4,5-tetrahydrodipicolinate => 2,3,4,5-Tetrahydrodipicolinate. 2,3,4,5-Tetrahydrodipicolinate + NAD+ + H2O <=> (2S,4S)-4-Hydroxy-2,3,4,5-tetrahydrodipicolinate + NADH + H+ (R04198, EC 1.17.1.8). Catalysed by 4-hydroxy-tetrahydrodipicolinate reductase: dapB (gll1206). Alternatively: 2,3,4,5-Tetrahydrodipicolinate + NADP+ + H2O <=> (2S,4S)-4-Hydroxy-2,3,4,5-tetrahydrodipicolinate + NADPH + H+ (R04199, EC 1.17.1.8). Catalysed by 4-hydroxy-tetrahydrodipicolinate reductase: dapB.
5) 2,3,4,5-Tetrahydrodipicolinate <=> LL-2,6-Diaminoheptanedioate. LL-2,6-Diaminoheptanedioate + 2-Oxoglutarate <=> 2,3,4,5-Tetrahydrodipicolinate + L-Glutamate + H2O (R07613, EC 2.6.1.83). Catalysed by LL-diaminopimelate aminotransferase: ORF_ID:glr4108 (glr4108).
6) LL-2,6-Diaminoheptanedioate <=> meso-2,6-Diaminoheptanedioate (R02735, EC 5.1.1.7). Catalysed by diaminopimelate epimerase: dapF (gll0815).
7) meso-2,6-Diaminoheptanedioate => L-Lysine. meso-2,6-Diaminoheptanedioate <=> L-Lysine + CO2 (R00451, EC 4.1.1.20). Catalysed by diaminopimelate decarboxylase: lysA (gll0110).

## Further reactions
N-Succinyl-2-L-amino-6-oxoheptanedioate <=> N-Succinyl-LL-2,6-diaminoheptanedioate. N-Succinyl-LL-2,6-diaminoheptanedioate + 2-Oxoglutarate <=> N-Succinyl-2-L-amino-6-oxoheptanedioate + L-Glutamate (R04475, EC 2.6.1.17). Catalysed by acetylornithine/N-succinyldiaminopimelate aminotransferase: argD (glr0547).
meso-2,6-Diaminoheptanedioate => UDP-N-acetylmuramoyl-L-alanyl-gamma-D-glutamyl-meso-2,6-diaminopimelate. ATP + UDP-N-acetylmuramoyl-L-alanyl-D-glutamate + meso-2,6-Diaminoheptanedioate <=> ADP + Orthophosphate + UDP-N-acetylmuramoyl-L-alanyl-gamma-D-glutamyl-meso-2,6-diaminopimelate (R02788, EC 6.3.2.13). Catalysed by UDP-N-acetylmuramoyl-L-alanyl-D-glutamate--2,6-diaminopimelate ligase: murE (gll3492).
UDP-N-acetylmuramoyl-L-alanyl-gamma-D-glutamyl-meso-2,6-diaminopimelate => UDP-N-acetylmuramoyl-L-alanyl-D-glutamyl-6-carboxy-L-lysyl-D-alanyl-D-alanine. ATP + UDP-N-acetylmuramoyl-L-alanyl-gamma-D-glutamyl-meso-2,6-diaminopimelate + D-Alanyl-D-alanine <=> ADP + Orthophosphate + UDP-N-acetylmuramoyl-L-alanyl-D-glutamyl-6-carboxy-L-lysyl-D-alanyl-D-alanine (R04617, EC 6.3.2.10). Catalysed by UDP-N-acetylmuramoyl-tripeptide--D-alanyl-D-alanine ligase: murF (glr2398).
L-Homoserine <=> L-Aspartate 4-semialdehyde. L-Homoserine + NAD+ <=> L-Aspartate 4-semialdehyde + NADH + H+ (R01773, EC 1.1.1.3). Catalysed by homoserine dehydrogenase: thrA (gll4295).
L-Homoserine <=> L-Aspartate 4-semialdehyde. L-Homoserine + NADP+ <=> L-Aspartate 4-semialdehyde + NADPH + H+ (R01775, EC 1.1.1.3). Catalysed by homoserine dehydrogenase: thrA.

## Compounds on the reference map, across all species
Acetyl-CoA; 2-Oxoglutarate; L-Lysine; L-Aspartate; L-Homoserine; 2-Oxoadipate; L-Aspartate 4-semialdehyde; N6-(L-1,3-Dicarboxypropyl)-L-lysine; LL-2,6-Diaminoheptanedioate; meso-2,6-Diaminoheptanedioate; L-2-Aminoadipate; (R)-2-Hydroxybutane-1,2,4-tricarboxylate; 4-Phospho-L-aspartate; L-2-Amino-6-oxoheptanedioate; 2,3,4,5-Tetrahydrodipicolinate; (Z)-But-1-ene-1,2,4-tricarboxylate; L-2-Aminoadipate 6-semialdehyde; N6-Acetyl-LL-2,6-diaminoheptanedioate; N-Succinyl-LL-2,6-diaminoheptanedioate; N-Succinyl-2-L-amino-6-oxoheptanedioate; UDP-N-acetylmuramoyl-L-alanyl-gamma-D-glutamyl-meso-2,6-diaminopimelate; UDP-N-acetylmuramoyl-L-alanyl-D-glutamyl-6-carboxy-L-lysyl-D-alanyl-D-alanine; alpha-Aminoadipoyl-S-acyl enzyme; N-Acetyl-L-2-amino-6-oxopimelate; L-2-Aminoadipate adenylate; Homoisocitrate; L-Pyrrolysine; LysW-gamma-L-alpha-aminoadipate; LysW-gamma-L-alpha-aminoadipyl 6-phosphate; LysW-gamma-L-alpha-aminoadipate 6-semialdehyde; LysW-gamma-L-lysine; (2S,4S)-4-Hydroxy-2,3,4,5-tetrahydrodipicolinate; (2R,3R)-3-Methylornithine; (2R,3R)-3-Methylornithinyl-N6-lysine; (2R,3R)-3-Methylglutamyl-5-semialdehyde-N6-lysine

## Modules complete in this genome
Lysine biosynthesis, DAP aminotransferase pathway, aspartate => lysine (M00527)

## Related pathways
Glycolysis / Gluconeogenesis; Citrate cycle (TCA cycle); Alanine, aspartate and glutamate metabolism; Glycine, serine and threonine metabolism; Lysine degradation; Peptidoglycan biosynthesis; Pyruvate metabolism
